# Protein modification > phosphorylation > CK protein kinase superfamily

Organism: Triticum turgidum
Source: MapMan bin assignment (PLAZA 5.0)

Protein modification > phosphorylation > CK protein kinase superfamily > protein kinase (CKL) (16):
TRITD1Av1G230050, TRITD1Bv1G228090, TRITD3Av1G065290, TRITD3Av1G130850, TRITD3Av1G168600, TRITD3Bv1G070580, TRITD3Bv1G119430, TRITD3Bv1G146740, TRITD5Av1G215690, TRITD5Bv1G212070, TRITD6Av1G105380, TRITD6Av1G144220, TRITD6Av1G216470, TRITD6Bv1G093800, TRITD6Bv1G134060, TRITD6Bv1G214780

Protein modification > phosphorylation > CK protein kinase superfamily > protein kinase (MLK) (15):
TRITD1Av1G058980, TRITD1Bv1G066120, TRITD2Av1G117840, TRITD2Bv1G112150, TRITD3Av1G048620, TRITD3Av1G182280, TRITD3Av1G196870, TRITD3Bv1G059540, TRITD3Bv1G161750, TRITD3Bv1G182280, TRITD5Av1G001340, TRITD5Av1G216850, TRITD5Av1G216950, TRITD5Bv1G000890, TRITD5Bv1G213800

Identifier: 18.4.4
Parent bin: Protein modification > phosphorylation
Child terms with annotated genes: Protein modification > phosphorylation > CK protein kinase superfamily > protein kinase (CKL) (16); Protein modification > phosphorylation > CK protein kinase superfamily > protein kinase (MLK) (15)
